Phytohormone action > gibberellin > biosynthesis
Oryza sativa Japonica Group, MapMan bin assignment (MapMan store resource 541)

Identifier: 11.6.1
Parent bin: Phytohormone action > gibberellin
Child terms with annotated genes: Phytohormone action > gibberellin > biosynthesis > ent-copalyl diphosphate synthase (3); Phytohormone action > gibberellin > biosynthesis > ent-kaurene synthase (8); Phytohormone action > gibberellin > biosynthesis > ent-kaurene oxidase (1); Phytohormone action > gibberellin > biosynthesis > ent-kaurenoic acid oxidase (4); Phytohormone action > gibberellin > biosynthesis > gibberellin 20-oxidase (4); Phytohormone action > gibberellin > biosynthesis > gibberellin 3-oxidase (2)

Phytohormone action > gibberellin > biosynthesis > ent-copalyl diphosphate synthase (3):
LOC4329013 LOC4335090 LOC9266189

Phytohormone action > gibberellin > biosynthesis > ent-kaurene synthase (8):
LOC4329724, LOC4329728, LOC4329729, LOC4335094, LOC4336959, LOC4336960, LOC4350502, LOC4352248

Phytohormone action > gibberellin > biosynthesis > ent-kaurene oxidase (1):
- LOC4339885 (ent-kaurenoic acid oxidase-like)

Phytohormone action > gibberellin > biosynthesis > ent-kaurenoic acid oxidase (4):
LOC112936021, LOC4341340, LOC4341343, LOC4341347

Phytohormone action > gibberellin > biosynthesis > gibberellin 20-oxidase (4):
- LOC4325003 (gibberellin 20 oxidase 2-like)
- LOC4334841 (gibberellin 20 oxidase 1-like)
- LOC9269090 (gibberellin 20 oxidase 2)
- LOC_Os07g07420

Phytohormone action > gibberellin > biosynthesis > gibberellin 3-oxidase (2):
LOC4337968, LOC4323864
